Organism: Mus musculus (translated from human by orthology)
Evidence: text mining, prediction, high-throughput screens or automatic expansion of pathway diagrams; not curated as such by hand

Text-mined or predicted regulation:
- Hnf4a (Hepatocyte nuclear factor 4-alpha) induces transcription of [this gene product] [ExTRI; PMID 11573935]
- Transcription factors without a cited paper, each regulates transcription of [this gene product]: Ctcf, Foxa1, Stat1, Tfap2c [PAZAR, DoRothEA confidence D]

Target: Or4c3
Identifier: Q9R0K2